Nicotinate and nicotinamide metabolism in Yersinia canariae
Subsystem of 2607663.3 (emmamglass/ProbioticsAndWomensHealth), a genome-scale metabolic model of Yersinia canariae. It holds 19 reactions and 31 genes.
The model file names no subsystems; reactions are grouped by the subsystem or pathway that their identifiers have in BiGG, VMH, KEGG or MetaCyc, so a group may be only a fragment of its pathway.
The model names genes by KEGG entries, such as yca:F0T03_10670. These are probably homologs, not this organism's own genes.

- NAD + NADPH <=> NADH + NADP in the cytosol. Nad(P)(+) Transhydrogenase (B-Specific) (EC 1.6.1.1, 1.6.1.2, 1.6.1.3), encoded by yca:F0T03_10670 or yca:F0T03_00660 or yca:F0T03_10665.
- H2O + NAD => Nicotinamide ribonucleotide + AMP + 2 H+ in the cytosol. NAD diphosphatase (EC 3.6.1.22, 3.6.1.9), encoded by yca:F0T03_04305 or yca:F0T03_20080 or mpa:MAP_3299c.
- ATP + Nicotinamide ribonucleotide <=> NAD + PPi in the cytosol. Atp:Nicotinamide-Nucleotide Adenylyltransferase, Nucleus (EC 2.7.7.1, 2.7.7.18), encoded by yca:F0T03_15665 or yca:F0T03_03510 or gdj:Gdia_1083.
- H2O + Nicotinamide ribonucleotide <=> N-Ribosylnicotinamide + Phosphate in the cytosol. Nicotinamide ribonucleotide phosphohydrolase (EC 3.1.3.5), encoded by hip:CGSHiEE_04680 or yca:F0T03_15990 or yca:F0T03_10745 or yca:F0T03_20740 or bana:BARAN1_0251 or yca:F0T03_04420.
- ATP + N-Ribosylnicotinamide <=> ADP + H+ + Nicotinamide ribonucleotide in the cytosol. ATP:N-ribosylnicotinamide 5'-phosphotransferase (EC 2.7.1.22), encoded by yca:F0T03_03510.
- H2O + Nicotinamide ribonucleotide <=> NH3 + Nicotinate ribonucleotide in the cytosol. Nicotinamide-D-ribonucleotide amidohydrolase (EC 3.5.1.42), encoded by mmaa:FR932_01400 or yca:F0T03_04895.
- Deamido-NAD + H2O <=> Nicotinate ribonucleotide + AMP + 2 H+ in the cytosol. Deamino-NAD+ nucleotidohydrolase (EC 3.6.1.22, 3.6.1.9), encoded by yca:F0T03_04305 or yca:F0T03_20080 or mpa:MAP_3299c.
- ATP + Nicotinate ribonucleotide => PPi + Deamido-NAD in the cytosol. Atp:Nicotinamide-Nucleotide Adenylyltransferase, Nucleus (EC 2.7.7.1, 2.7.7.18), encoded by yca:F0T03_15665 or yca:F0T03_03510 or gdj:Gdia_1083.
- H2O + ATP + L-Glutamine + Deamido-NAD => NAD + PPi + AMP + L-Glutamate + 2 H+ in the cytosol. Nad(+) Synthase (Glutamine-Hydrolysing) (EC 6.3.5.1), encoded by lhk:LHK_01269 or yca:F0T03_05650.
- H2O + Nicotinate ribonucleotide => Nicotinate D-ribonucleoside + Phosphate in the cytosol. Nicotinate D-ribonucleotide phosphohydrolase (EC 3.1.3.5), encoded by hip:CGSHiEE_04680 or yca:F0T03_15990 or yca:F0T03_10745 or yca:F0T03_20740 or bana:BARAN1_0251 or yca:F0T03_04420.
- Nicotinate D-ribonucleoside + Phosphate <=> H+ + Niacin + Ribose 1-phosphate in the cytosol. Nicotinate D-ribonucleoside:orthophosphate ribosyltransferase (EC 2.4.2.1), encoded by apv:Apar_0977 or yca:F0T03_03490.
- Nicotinamide + H2O <=> NH3 + Niacin in the cytosol. Nicotinamidase (EC 3.5.1.19, 3.5.1.4), encoded by izh:FEM41_15935.
- PPi + Nicotinate ribonucleotide <=> PRPP + Niacin in the cytosol. Nicotinate Phosphoribosyltransferase (EC 2.4.2.11), encoded by yca:F0T03_08640 or aaxa:NCTC10138_01451.
- Phosphate + N-Ribosylnicotinamide <=> H+ + Nicotinamide + Ribose 1-phosphate in the cytosol. N-Ribosylnicotinamide:orthophosphate ribosyltransferase (EC 2.4.2.1), encoded by apv:Apar_0977 or yca:F0T03_03490.
- H2O + N-Ribosylnicotinamide => H+ + Nicotinamide + beta-D-Ribofuranose in the cytosol. N-ribosylnicotinamide ribohydrolase (EC 3.2.2.-, 3.2.2.1), encoded by rpod:E0E05_02820 or sfo:Z042_13785.
- ATP + NAD <=> NADP + ADP + H+ in the cytosol. Rxnbwi-19.X (EC 2.7.1.23), encoded by yca:F0T03_05475.
- O2 + L-Aspartate => H2O2 + Iminoaspartate in the cytosol. L-Aspartate Oxidase (EC 1.4.3.16), encoded by yca:F0T03_05515.
- Iminoaspartate + Glycerone-phosphate => Quinolinate + 2 H2O + Phosphate + H+ in the cytosol. Quinolinate Synthase (EC 2.5.1.72), encoded by yca:F0T03_15240 or saga:M5M_19155.
- 2,6-Dihydroxypseudooxynicotine + H2O <=> 4-Methylaminobutyrate + 2,6-Dihydroxypyridine + H+ in the cytosol. 2,6-dihydroxypseudooxynicotinehydrolase (EC 3.7.1.-, 3.7.1.19), encoded by roa:Pd630_LPD07472.